Photosynthesis > photophosphorylation > cyclic electron flow
Capsicum annuum, MapMan bin assignment (PLAZA 5.0)

Identifier: 1.1.6
Parent bin: Photosynthesis > photophosphorylation
Child terms with annotated genes: Photosynthesis > photophosphorylation > cyclic electron flow > PGR5-PGRL1 complex (3)

Photosynthesis > photophosphorylation > cyclic electron flow > PGR5-PGRL1 complex (3):
- CAN.G1394.10
- CAN.G220.85
- CAN.G981.62
